Pathway: beta-Lactam resistance - Kangiella sediminilitoris
KEGG pathway ksd01501
Organism: Kangiella sediminilitoris (Prokaryotes > Bacteria > other Gammaproteobacteria > Kangiella)
Genes are placed on KEGG's reference pathway by orthology. The organism may not use every step.
Class: Human Diseases > Drug resistance: antimicrobial

Interactions and regulation (reference wiring, genes placed by orthology)
- Key: -> activation, -| inhibition, => induced expression, =| repressed expression, --- binding, -+- dissociation, ..> indirect effect, -/- lost interaction, ... state change.
- KS2013_1164 [nagZ] -| KS2013_665 [blaI] (indirect effect)
- beta-Lactam antibiotics -| KS2013_363 [mrcA]; KS2013_2078 [mrdA]; KS2013_1762 [ftsI]; the complex of KS2013_338 [acrB] + KS2013_339 [acrA] + KS2013_550 [tolC]/KS2013_337 [oprM]
- beta-Lactam antibiotics -> KS2013_509 [ampG] (indirect effect)
- beta-Lactam antibiotics -> KS2013_666 [blaR1]
- KS2013_666 [blaR1] -| KS2013_665 [blaI]
- KS2013_509 [ampG] -> KS2013_1164 [nagZ] (indirect effect)

Genes
- KS2013_509: MFS transporter [K08218]
- KS2013_1164: beta-hexosaminidase [K01207; EC 3.2.1.52]
- KS2013_666: TonB family protein [K02172]
- KS2013_665: Transcriptional repressor, CopY family [K02171]
- KS2013_339: Efflux transporter, RND family, MFP subunit [K03585]
- KS2013_338: Transporter, hydrophobe/amphiphile efflux-1 (HAE1) family [K18138]
- KS2013_337: RND efflux system, outer membrane lipoprotein, NodT family [K18139]
- KS2013_550: Type I secretion outer membrane protein, TolC family [K12340]
- KS2013_363: penicillin-binding protein [K05366; EC 2.4.99.28, 3.4.16.4]
- KS2013_2078: penicillin-binding protein [K05515; EC 3.4.16.4]
- KS2013_1762: Peptidoglycan glycosyltransferase [K03587; EC 3.4.16.4]
